A KEGG organism pathway
Organism: Microcella daejeonensis (Prokaryotes > Bacteria > Actinomycetota > Microcella)
Genes are placed on KEGG's reference pathway by orthology. The organism may not use every step.

[Reactions]
* D-Glucose 1-phosphate => dTDP-glucose. dTTP + D-Glucose 1-phosphate <=> Diphosphate + dTDP-glucose (R02328, EC 2.7.7.24). Catalysed by glucose-1-phosphate thymidylyltransferase: rfbA (OVN18_02290).
* dTDP-glucose => dTDP-4-oxo-6-deoxy-D-glucose. dTDP-glucose <=> dTDP-4-oxo-6-deoxy-D-glucose + H2O (R06513, EC 4.2.1.46). Catalysed by dTDP-glucose 4,6-dehydratase: rfbB (OVN18_02335).

The pathway described above: Acarbose and validamycin biosynthesis - Microcella daejeonensis
KEGG pathway mdb00525
Class: Metabolism > Biosynthesis of other secondary metabolites
